# Phvul.001G154700 targets

Organism: Phaseolus vulgaris
Source: PlantRegMap
Method: promoter scan with the factor's binding motif, no further support

Genes with the motif in their promoter (443):
Phvul.001G039800, Phvul.002G231500, Phvul.005G166300, Phvul.004G129200, Phvul.002G167000, Phvul.002G212100, Phvul.008G116000, Phvul.010G010200, Phvul.004G148200, Phvul.003G095300, Phvul.005G147100, Phvul.004G167800, Phvul.009G125100, Phvul.001G156300, Phvul.002G237700, Phvul.002G119200, Phvul.011G047500, Phvul.009G026300, Phvul.001G018400, Phvul.010G070400, Phvul.003G095200, Phvul.010G053000, Phvul.011G046100, Phvul.007G042400, Phvul.008G004200,
Phvul.003G289000, Phvul.002G270200, Phvul.007G221900, Phvul.003G203400, Phvul.004G018500, Phvul.009G009800, Phvul.008G063500, Phvul.001G264900, Phvul.009G259300, Phvul.006G090100, Phvul.003G171700, Phvul.002G291800, Phvul.001G022000, Phvul.004G041300, Phvul.006G102300, Phvul.003G115800, Phvul.008G076900, Phvul.001G080400, Phvul.001G167600, Phvul.011G073700, Phvul.007G014100, Phvul.001G059600, Phvul.011G170200, Phvul.002G126400, Phvul.004G027200,
Phvul.007G121800, Phvul.011G189400, Phvul.006G094500, Phvul.007G065000, Phvul.005G153500, Phvul.001G265100, Phvul.003G032200, Phvul.011G131000, Phvul.008G152300, Phvul.010G011300, Phvul.004G177000, Phvul.001G134300, Phvul.009G064000, Phvul.011G161500, Phvul.001G133600, Phvul.008G228100, Phvul.008G063100, Phvul.003G069000, Phvul.011G089400, Phvul.001G108400, Phvul.003G159000, Phvul.001G016800, Phvul.002G315900, Phvul.005G080500, Phvul.001G163000,
Phvul.009G207400, Phvul.002G160300, Phvul.003G133500, Phvul.002G093000, Phvul.009G196500, Phvul.001G267800, Phvul.008G236900, Phvul.008G133400, Phvul.007G176800, Phvul.001G132500, Phvul.002G200900, Phvul.008G006800, Phvul.009G017400, Phvul.005G005500, Phvul.003G219000, Phvul.006G075800, Phvul.001G143800, Phvul.007G156800, Phvul.008G167900, Phvul.002G333700, Phvul.011G169000, Phvul.008G018000, Phvul.003G212100, Phvul.002G262300, Phvul.005G086200,
Phvul.008G021900, Phvul.009G097000, Phvul.007G238000, Phvul.011G148900, Phvul.003G001900, Phvul.009G053700, Phvul.002G253300, Phvul.001G134500, Phvul.003G047200, Phvul.001G115400, Phvul.011G211800, Phvul.011G154400, Phvul.004G134000, Phvul.003G110700, Phvul.006G071300, Phvul.003G247000, Phvul.002G231600, Phvul.001G015500, Phvul.007G149400, Phvul.009G106100, Phvul.005G126200, Phvul.007G207300, Phvul.006G114800, Phvul.008G113700, Phvul.004G042500,
Phvul.009G068100, Phvul.002G114500, Phvul.005G171400, Phvul.008G218400, Phvul.002G231400, Phvul.008G290200, Phvul.003G248900, Phvul.001G120500, Phvul.L010800, Phvul.008G114800, Phvul.002G316800, Phvul.007G035200, Phvul.004G049500, Phvul.003G072200, Phvul.006G061300, Phvul.004G141400, Phvul.001G043200, Phvul.008G055900, Phvul.005G024800, Phvul.002G030000, Phvul.005G089900, Phvul.001G172300, Phvul.010G074700, Phvul.009G247600, Phvul.007G007500,
Phvul.009G191700, Phvul.007G115800, Phvul.010G068600, Phvul.010G081600, Phvul.002G282000, Phvul.011G148300, Phvul.004G112800, Phvul.011G066100, Phvul.001G133400, Phvul.007G083100, Phvul.008G149000, Phvul.007G249700, Phvul.005G145100, Phvul.006G027700, Phvul.008G063400, Phvul.004G125600, Phvul.004G060100, Phvul.001G095100, Phvul.010G019700, Phvul.007G278200, Phvul.011G095800, Phvul.007G245600, Phvul.009G144700, Phvul.001G029000, Phvul.011G063100,
Phvul.006G048300, Phvul.004G026700, Phvul.009G122700, Phvul.005G051400, Phvul.006G136400, Phvul.001G253400, Phvul.007G159200, Phvul.003G054800, Phvul.001G195000, Phvul.007G162500, Phvul.001G087700, Phvul.008G093800, Phvul.004G069900, Phvul.007G248800, Phvul.002G262400, Phvul.007G052400, Phvul.009G260900, Phvul.002G016000, Phvul.009G018200, Phvul.003G293600, Phvul.001G264600, Phvul.006G052100, Phvul.008G270100, Phvul.001G048200, Phvul.007G239300,
Phvul.003G043800, Phvul.004G024300, Phvul.002G169500, Phvul.004G051200, Phvul.009G021100, Phvul.003G183500, Phvul.002G038700, Phvul.001G109700, Phvul.001G238400, Phvul.003G207800, Phvul.003G157500, Phvul.008G232800, Phvul.009G150900, Phvul.004G054300, Phvul.005G054200, Phvul.001G118300, Phvul.003G071800, Phvul.007G217800, Phvul.006G219600, Phvul.006G013400, Phvul.007G217600, Phvul.005G000400, Phvul.003G077200, Phvul.010G159500, Phvul.003G289900,
Phvul.009G079200, Phvul.003G083500, Phvul.002G169600, Phvul.006G028600, Phvul.001G006300, Phvul.002G257400, Phvul.011G200700, Phvul.010G120600, Phvul.003G285800, Phvul.002G048900, Phvul.009G031600, Phvul.006G128700, Phvul.003G113400, Phvul.010G077200, Phvul.006G127200, Phvul.009G256800, Phvul.007G129900, Phvul.002G013800, Phvul.006G073700, Phvul.005G110100, Phvul.011G171700, Phvul.010G142100, Phvul.003G148500, Phvul.011G055100, Phvul.007G174500,
Phvul.008G169700, Phvul.007G263200, Phvul.005G140200, Phvul.006G183600, Phvul.009G256000, Phvul.001G175700, Phvul.006G024500, Phvul.002G233000, Phvul.002G187700, Phvul.007G214200, Phvul.005G036000, Phvul.001G030200, Phvul.007G091800, Phvul.006G190000, Phvul.006G186600, Phvul.008G147400, Phvul.011G016200, Phvul.005G112000, Phvul.007G023200, Phvul.004G061800, Phvul.008G291700, Phvul.007G057900, Phvul.001G240900, Phvul.002G065100, Phvul.006G060600,
Phvul.006G123100, Phvul.010G036500, Phvul.009G094400, Phvul.008G265900, Phvul.008G161000, Phvul.010G071400, Phvul.004G029300, Phvul.008G290300, Phvul.007G254200, Phvul.009G159700, Phvul.007G122800, Phvul.008G064600, Phvul.009G150400, Phvul.007G146500, Phvul.002G188000, Phvul.001G120800, Phvul.008G063600, Phvul.003G132600, Phvul.002G096900, Phvul.003G118900, Phvul.001G178200, Phvul.001G132700, Phvul.009G082100, Phvul.006G186900, Phvul.003G279400,
Phvul.006G022100, Phvul.002G318000, Phvul.006G051600, Phvul.005G067700, Phvul.008G131700, Phvul.006G049800, Phvul.003G227700, Phvul.011G148600, Phvul.011G024200, Phvul.010G019200, Phvul.008G077100, Phvul.002G088500, Phvul.003G022900, Phvul.010G026600, Phvul.004G132600, Phvul.008G145300, Phvul.008G123100, Phvul.011G103200, Phvul.002G005100, Phvul.004G020400, Phvul.005G054100, Phvul.004G118900, Phvul.002G236900, Phvul.002G237600, Phvul.001G201900,
Phvul.002G184400, Phvul.007G256000, Phvul.001G062600, Phvul.004G166100, Phvul.007G067800, Phvul.004G009200, Phvul.009G094300, Phvul.004G136600, Phvul.008G063200, Phvul.008G106000, Phvul.009G000700, Phvul.010G014100, Phvul.003G012800, Phvul.007G215400, Phvul.007G091900, Phvul.003G125100, Phvul.011G098100, Phvul.008G048400, Phvul.009G146400, Phvul.001G056800, Phvul.003G233500, Phvul.003G088100, Phvul.005G085600, Phvul.008G117500, Phvul.011G190200,
Phvul.011G011300, Phvul.001G044700, Phvul.009G192600, Phvul.011G125300, Phvul.001G045100, Phvul.005G097400, Phvul.010G040700, Phvul.008G129200, Phvul.007G216400, Phvul.003G204500, Phvul.001G007400, Phvul.002G269200, Phvul.004G043900, Phvul.009G197200, Phvul.006G198000, Phvul.007G194500, Phvul.007G016200, Phvul.007G148700, Phvul.006G071000, Phvul.004G071000, Phvul.009G039600, Phvul.011G127600, Phvul.005G103900, Phvul.011G131700, Phvul.002G168700,
Phvul.001G087300, Phvul.001G103500, Phvul.004G062700, Phvul.L001200, Phvul.002G159300, Phvul.006G006000, Phvul.003G291200, Phvul.007G103600, Phvul.007G250700, Phvul.008G003700, Phvul.009G052900, Phvul.001G075200, Phvul.003G211600, Phvul.001G244900, Phvul.010G060300, Phvul.008G210600, Phvul.008G088600, Phvul.002G290300, Phvul.007G082700, Phvul.008G002400, Phvul.003G221500, Phvul.004G044100, Phvul.002G157500, Phvul.001G220300, Phvul.002G214100,
Phvul.003G022200, Phvul.003G160700, Phvul.007G166600, Phvul.008G173200, Phvul.003G227300, Phvul.005G035400, Phvul.006G078500, Phvul.009G123000, Phvul.004G020300, Phvul.004G014500, Phvul.011G144700, Phvul.001G027400, Phvul.006G155400, Phvul.008G129400, Phvul.003G020800, Phvul.010G024500, Phvul.002G231700, Phvul.001G041600, Phvul.007G016600, Phvul.001G164100, Phvul.009G194800, Phvul.002G097200, Phvul.008G035300, Phvul.004G001400, Phvul.008G159900,
Phvul.001G100600, Phvul.008G131900, Phvul.006G025000, Phvul.009G099000, Phvul.002G020400, Phvul.005G072800, Phvul.008G288000, Phvul.005G003800, Phvul.007G054600, Phvul.006G068200, Phvul.002G288300, Phvul.007G226700, Phvul.011G016400, Phvul.010G049500, Phvul.004G046100, Phvul.002G331800, Phvul.011G136400, Phvul.007G162200
